A KEGG organism pathway
Organism: Myotis myotis (greater mouse-eared bat) (Eukaryotes > Animals > Mammals > Chiroptera)
Derived from the reference map by orthology, which does not show that the pathway is active here.

Interactions and regulation (reference wiring, genes placed by orthology)
Cholic acid/Chenodeoxycholate/Taurocholate binds NR1H4.
NR1H4 binds RXRA.
NR1H4 induces expression of NR0B2, ABCB11 and ABCC2.
NR0B2 represses expression of 118670864 [CYP7A1], SLCO1A2/118652001 [SLCO1B] and SLC10A1.
NR1H4 induces expression of ABCB4 and the complex of SLC51A + SLC51B.
SCT activates SCTR.
SCTR activates GNAS/118663143 [GNAS].
GNAS/118663143 [GNAS] activates ADCY1 group (ADCY1, ADCY2, ADCY3, ADCY4, ADCY5, ADCY6, ADCY7, ADCY8, ADCY9).
ADCY1 group activates 3',5'-Cyclic AMP.
3',5'-Cyclic AMP activates PRKACA/PRKACB.
PRKACA/PRKACB activates CFTR.

Genes
HMGCR (118655928): 3-hydroxy-3-methylglutaryl-Coenzyme A reductase isoform X1 [K00021; EC 1.1.1.34]
118670864: cytochrome P450 7A1 [K00489; EC 1.14.14.23]
118667244: acyl-coenzyme A amino acid N-acyltransferase 2-like [K00659; EC 2.3.1.65, 3.1.2.27, 3.1.2.2]
118667245: acyl-coenzyme A amino acid N-acyltransferase 2-like isoform X1 [K00659; EC 2.3.1.65, 3.1.2.27, 3.1.2.2]
STPG2 (118659786): LOW QUALITY PROTEIN: sperm-tail PG-rich repeat-containing protein 2 [K00699; EC 2.4.1.17]
118661312: UDP-glucuronosyltransferase 1A3-like isoform X1 [K00699; EC 2.4.1.17]
118661314: UDP-glucuronosyltransferase 1-6-like [K00699; EC 2.4.1.17]
118664370: UDP-glucuronosyltransferase 2A1-like [K00699; EC 2.4.1.17]
UGT2B4 (118669453): UDP-glucuronosyltransferase 2B4 isoform X1 [K00699; EC 2.4.1.17]
118669509: UDP-glucuronosyltransferase 2B31-like [K00699; EC 2.4.1.17]
EPHX1 (118678977): epoxide hydrolase 1 [K01253; EC 3.3.2.9]
FXYD2 (118664255): sodium/potassium-transporting ATPase subunit gamma [K01538]
ATP1A2 (118673132): sodium/potassium-transporting ATPase subunit alpha-2 [K01539; EC 7.2.2.13]
118673235: sodium/potassium-transporting ATPase subunit alpha-4-like [K01539; EC 7.2.2.13]
ATP1A1 (118673770): sodium/potassium-transporting ATPase subunit alpha-1 [K01539; EC 7.2.2.13]
ATP1A3 (118674644): sodium/potassium-transporting ATPase subunit alpha-3 isoform X1 [K01539; EC 7.2.2.13]
ATP1B4 (118653377): protein ATP1B4 [K01540]
ATP1B3 (118668107): sodium\/potassium-transporting ATPase subunit beta-3 isoform X1 [K01540]
ATP1B2 (118672304): sodium\/potassium-transporting ATPase subunit beta-2 [K01540]
ATP1B1 (118673042): sodium\/potassium-transporting ATPase subunit beta-1 [K01540]
SLCO1A2 (118651847): solute carrier organic anion transporter family, member 1A [K03460]
PRKACA (118652717): cAMP-dependent protein kinase catalytic subunit alpha [K04345; EC 2.7.11.11]
PRKACB (118675444): cAMP-dependent protein kinase catalytic subunit beta isoform X1 [K04345; EC 2.7.11.11]
SCTR (118661946): secretin receptor [K04588]
GNAS (118662565): guanine nucleotide-binding protein G(s) subunit alpha isoforms XLas isoform X1 [K04632]
118663143: neuroendocrine secretory protein 55-like [K04632]
KCNN2 (118656781): small conductance calcium-activated potassium channel protein 2 isoform X1 [K04943]
CFTR (118666477): cystic fibrosis transmembrane conductance regulator isoform X1 [K05031; EC 5.6.1.6]
118652001: solute carrier organic anion transporter family, member 1B [K05043]
SCT (118648953): secretin [K05263]
ABCB1 (118666260): ATP-dependent translocase ABCB1 isoform X1 [K05658; EC 7.6.2.2]
ABCB4 (118666261): phosphatidylcholine translocator ABCB4 isoform X1 [K05659; EC 7.6.2.2]
ABCB11 (118661890): bile salt export pump isoform X1 [K05664]
ABCC2 (118669865): ATP-binding cassette, subfamily C (CFTR/MRP), member 2 [K05666]
ABCC3 (118671301): ATP-binding cassette, subfamily C (CFTR/MRP), member 3 [K05667]
ABCC4 (118650072): ATP-binding cassette, subfamily C (CFTR/MRP), member 4 [K05673]
ABCG2 (118671289): broad substrate specificity ATP-binding cassette transporter ABCG2 isoform X1 [K05681]
ABCG5 (118669052): ATP-binding cassette, subfamily G (WHITE), member 5 (sterolin 1) [K05683]
ABCG8 (118669051): ATP-binding cassette, subfamily G (WHITE), member 8 (sterolin 2) [K05684]
SLC9A1 (118675346): sodium/hydrogen exchanger 1 [K05742]
SLC2A1 (118675371): solute carrier family 2, facilitated glucose transporter member 1 [K07299]
ADCY1 (118665883): adenylate cyclase type 1 [K08041; EC 4.6.1.1]
ADCY2 (118656192): adenylate cyclase type 2 isoform X1 [K08042; EC 4.6.1.1]
ADCY3 (118669221): adenylate cyclase type 3 isoform X1 [K08043; EC 4.6.1.1]
ADCY4 (118678616): adenylate cyclase type 4 isoform X1 [K08044; EC 4.6.1.1]
ADCY5 (118676734): adenylate cyclase type 5 isoform X1 [K08045; EC 4.6.1.1]
ADCY6 (118650262): adenylate cyclase type 6 isoform X1 [K08046; EC 4.6.1.1]
ADCY7 (118674005): adenylate cyclase type 7 isoform X1 [K08047; EC 4.6.1.1]
ADCY8 (118670715): adenylate cyclase type 8 isoform X1 [K08048; EC 4.6.1.1]
ADCY9 (118656939): adenylate cyclase type 9 isoform X1 [K08049; EC 4.6.1.1]
SLC22A7 (118660459): MFS transporter, OCT family, solute carrier family 22 (organic anion transporter), member 7 [K08204]
SLC22A8 (118649090): MFS transporter, OCT family, solute carrier family 22 (organic anion transporter), member 8 [K08205]
RXRA (118666894): retinoic acid receptor RXR-alpha [K08524]
NR1H4 (118651930): bile acid receptor isoform X1 [K08537]
NR0B2 (118676552): nuclear receptor subfamily 0 group B member 2 [K08563]
SLC27A5 (118657417): bile acyl-CoA synthetase [K08748; EC 6.2.1.7]
AQP1 (118666057): aquaporin-1 [K09864]
AQP4 (118663665): aquaporin-4 [K09866]
AQP8 (118656354): aquaporin-8 [K09869]
AQP9 (118652754): aquaporin-9 [K09877]
118655128: bile salt sulfotransferase-like [K11822; EC 2.8.2.14]
118655129: bile salt sulfotransferase-like [K11822; EC 2.8.2.14]
SULT2A1 (118657508): bile salt sulfotransferase [K11822; EC 2.8.2.14]
SLC9A3 (118655903): solute carrier family 9 (sodium/hydrogen exchanger), member 3 [K12040]
LDLR (118658815): low-density lipoprotein receptor isoform X1 [K12473]
SLC4A4 (118669699): solute carrier family 4 (sodium bicarbonate cotransporter), member 4 [K13575]
SLC4A2 (118679403): solute carrier family 4 (anion exchanger), member 2 [K13855]
SLC4A5 (118668840): electrogenic sodium bicarbonate cotransporter 4 [K13857]
SCARB1 (118655512): scavenger receptor class B member 1 isoform X1 [K13885]
118655523: sodium/glucose cotransporter 1-like [K14158]
SLC5A1 (118678207): sodium/glucose cotransporter 1 isoform X1 [K14158]
SLC10A1 (118657388): sodium/bile acid cotransporter [K14341]
SLC10A2 (118651184): solute carrier family 10 (sodium/bile acid cotransporter), member 2 [K14342]
NCEH1 (118676289): neutral cholesterol ester hydrolase 1 isoform X1 [K14349; EC 3.1.1.-]
SLC51A (118675188): organic solute transporter subunit alpha [K14360]
SLC51B (118653853): organic solute transporter subunit beta [K14361]
118670453: carbonic anhydrase 2-like [K18245; EC 4.2.1.1]

This pathway is Bile secretion - Myotis myotis (greater mouse-eared bat).
KEGG pathway mmyo04976
Class: Organismal Systems > Digestive system

Bile is a vital secretion, essential for digestion and absorption of fats and fat-soluble vitamins in the small intestine. Moreover, bile is an important route of elimination for excess cholesterol and many waste product, bilirubin, drugs and toxic compounds. Bile secretion depends on the function of membrane transport systems in hepatocytes and cholangiocytes and on the structural and functional integrity of the biliary tree. The hepatocytes generate the so-called primary bile in their canaliculi. Cholangiocytes modify the canalicular bile by secretory and reabsorptive processes as bile passes through the bile ducts. The main solutes in bile are bile acids, which stimulate bile secretion osmotically, as well as facilitate the intestinal absorption of dietary lipids by their detergent properties. Bile acids are also important signalling molecules. Through the activation of nuclear receptors, they regulate their own synthesis and transport rates.
